Pathway: Chloroalkane and chloroalkene degradation - Roseovarius sp. AK1035
KEGG pathway rok00625
Organism: Roseovarius sp. AK1035 (Prokaryotes > Bacteria > Alphaproteobacteria > Roseovarius)
Genes are placed on KEGG's reference pathway by orthology. The organism may not use every step.
Class: Metabolism > Xenobiotics biodegradation and metabolism

Reactions
Chloroacetaldehyde => Chloroacetic acid. Chloroacetaldehyde + NAD+ + H2O <=> Chloroacetic acid + NADH + H+ (R05286, EC 1.2.1.3). Catalysed by aldehyde dehydrogenase (NAD+): RAK1035_0502, RAK1035_1522.
Chloroacetic acid => Glycolate. Chloroacetic acid + H2O <=> Glycolate + Hydrochloric acid (R05287, EC 3.8.1.2). Catalysed by 2-haloacid dehalogenase: RAK1035_0050, RAK1035_1569.
trans-3-Chloro-2-propene-1-ol => trans-3-Chloroallyl aldehyde. trans-3-Chloro-2-propene-1-ol + NAD+ <=> trans-3-Chloroallyl aldehyde + NADH + H+ (R05233, EC 1.1.1.1). Catalysed by S-(hydroxymethyl)glutathione dehydrogenase / alcohol dehydrogenase: RAK1035_0835, RAK1035_1699; alcohol dehydrogenase, propanol-preferring: RAK1035_2337.
trans-3-Chloroallyl aldehyde => trans-3-Chloroacrylic acid. trans-3-Chloroallyl aldehyde + H2O <=> trans-3-Chloroacrylic acid + 2 H+ (R05237, EC 1.2.1.3). Catalysed by aldehyde dehydrogenase (NAD+): RAK1035_0502, RAK1035_1522.
cis-3-Chloro-2-propene-1-ol => cis-3-Chloroallyl aldehyde. cis-3-Chloro-2-propene-1-ol + NAD+ <=> cis-3-Chloroallyl aldehyde + NADH + H+ (R05234, EC 1.1.1.1). Catalysed by S-(hydroxymethyl)glutathione dehydrogenase / alcohol dehydrogenase: RAK1035_0835, RAK1035_1699; alcohol dehydrogenase, propanol-preferring: RAK1035_2337.
cis-3-Chloroallyl aldehyde => cis-3-Chloroacrylic acid. cis-3-Chloroallyl aldehyde + H2O <=> cis-3-Chloroacrylic acid + 2 H+ (R05238, EC 1.2.1.3). Catalysed by aldehyde dehydrogenase (NAD+): RAK1035_0502, RAK1035_1522.
